Organism: Setaria viridis
Source: MapMan bin assignment (PLAZA 5.0)

Genes assigned to this bin (5):
LOC117838724, LOC117847162, LOC117852178, LOC117854888, LOC117857977

MapMan bin: Vesicle trafficking > post-Golgi trafficking > coat protein recruiting > ARF-GTPase activation > class III ARF-GAP protein
Identifier: 22.3.2.3.3
Parent bin: Vesicle trafficking > post-Golgi trafficking > coat protein recruiting > ARF-GTPase activation
